3-deoxy-D-manno-octulosonate biosynthesis in Marinobacter manganoxydans MnI7-9

Class: Carbohydrate biosynthesis. Proteins placed by automatic annotation (unreviewed entries).

Sub-pathway: 3-deoxy-D-manno-octulosonate from D-ribulose 5-phosphate
Step 2 of 3: 3-deoxy-8-phosphooctulonate synthase (EC 2.5.1.55). Genes: kdsA (KYE_10203, G6YT50)
  D-arabinose 5-phosphate + phosphoenolpyruvate + H2O = 3-deoxy-alpha-D-manno-2-octulosonate-8-phosphate + phosphate [RHEA:14053]
